Organism: Oryza glaberrima
Source: OglaberrimaCyc enzyme list, placed on PMN pathways by enzyme name (computationally predicted pathway/genome database)

Reactions in order:
1. uridine + H2O => D-ribofuranose + uracil (EC 3.2.2.3)
   enzyme: uridine nucleosidase, encoded by ORGLA08G0188500
   follows step 3
2. 5-phospho-α-D-ribose 1-diphosphate + uracil => diphosphate + UMP (EC 2.4.2.9)
   enzyme: uracil phosphoribosyltransferase, encoded by ORGLA11G0080600, ORGLA09G0121100, ORGLA02G0107200, ORGLA05G0164100, ORGLA08G0231300
3. UMP + H2O => uridine + phosphate (EC 3.1.3.5)
   no enzyme is linked to this step in the database
   follows step 4
4. uridine + GTP => H+ + UMP + GDP (EC 2.7.1.48)
   no enzyme is linked to this step in the database

Genes (6): ORGLA08G0188500, ORGLA11G0080600, ORGLA09G0121100, ORGLA02G0107200, ORGLA05G0164100, ORGLA08G0231300

The pathway described above is: pyrimidine salvage pathway

Identifier: PWYQT-4445
Pathway class: Pyrimidine Nucleotide Biosynthesis
Linked pathways: 5-phospho-α-D-ribose 1-diphosphate -> PRPP biosynthesis; UMP -> UMP biosynthesis I

Summary (from the reference record of this pathway):
General background: Pyrimidine nucleotide are essential compounds required in a plethora of metabolic events that ensure normal growth, development and reproduction of plants [PMID 16669783]. As true for the nucleotides fabricated in the superpathway of purine nucleotides de novo biosynthesis I pyrimidines are produced in a energy consuming biosynthetic pathway (see UMP biosynthesis), hence plants have developed ways to recycle nucleosides and components in metabolic low-cost pathways such as in the pyrimidine salvage pathway (this pathway). It appears that a tight correlation exists in plants which connects pyrimidine de novo biosynthesis and salvage pathway in a coordinately regulated manner [PMID 15820655]. When cells are at rest the demand for nucleotides can be generally satisfied by reusing preformed nucleosides and bases through the corresponding salvage pathways. It has also been reported that in time of high requisition such as germination, pollen tube growth, flowering, and seed set the salvage pathway appears to be the preferred source for nucleotide production during the first few hours which only later on switches over to the de novo biosynthesis of pyrimidine nucleotides [PMID 14977572]. About the pathway: Uridine 5'-monophosphate (UMP) is the end product of the de novo biosynthesis. UMP can be recycled via two compounds involved in pyrimidine metabolism, i.e. the base uracil and the nucleoside uridine. Uracil is the only base that can be directly reused whereas pyrimidine nucleosides such as uridine and cytidine are restored to their corresponding nucleotides UMP and CMP, respectively [PMID 5075284]. The only enzyme that has been functionally characterized in the Arabidopsis pathway is the bi-functional uridine kinase/ uracil phosphoribosyltransferase (AtUK/UPRT1). The uridine kinase activity was found in the N-terminal region of the gene whereas the uracil phosphoribosyltransferase activity was located in the C-terminal region. The molecular function of UK, i.e. catalyzing the formation of uridine 5'-monophosphate (UMP) from uridine and adenine 5'-triphosphate (ATP) and UPRT, i.e. catalyzing the formation of UMP from uracil and phosphoribosyl-α-1-pyrophosphate (PRPP), respectively was confirmed in mutants and double mutants of E. coli [PMID 17143579]. It has been shown that certain enzymes involved in salvage pathways e.g. uracil phosphoribosyltransferase (UPRT) exist in small gene families in plants with the isoforms being differentially expressed either in the cytosol or plastids [PMID 15806101] [PMID 14593172]. The two other enzymes of the Arabidopsis pyrimidine salvage pathway, i.e. the pyrimidin specific 5'-nucleotidase (EC 3.1.3.5) and the uridine nucleosidase (EC 3.2.2.3) have not yet been cloned and remain to be characterized.
